Lysine degradation - Candidatus Izimoplasma sp. HR1
KEGG pathway mbj00310
Organism: Candidatus Izimoplasma sp. HR1 (Prokaryotes > Bacteria > Mycoplasmatota > Izemoplasma)
Projected from a reference pathway through KEGG orthologs, so not all of it need apply to this organism.
Class: Metabolism > Amino acid metabolism

Reactions:
  Acetoacetyl-CoA => Acetyl-CoA. 2 Acetyl-CoA <=> CoA + Acetoacetyl-CoA (R00238, EC 2.3.1.9). Catalysed by acetyl-CoA C-acetyltransferase: thlA (KQ51_01049).
  Enzyme N6-(dihydrolipoyl)lysine => Enzyme N6-(lipoyl)lysine. Enzyme N6-(dihydrolipoyl)lysine + NAD+ <=> Enzyme N6-(lipoyl)lysine + NADH + H+ (R07618, EC 1.8.1.4). Catalysed by dihydrolipoyl dehydrogenase: pdhD (KQ51_01100).
  L-Lysine <=> (3S)-3,6-Diaminohexanoate (R00461, EC 5.4.3.2). Catalysed by lysine 2,3-aminomutase: kamA (KQ51_00863).
  (3S)-3,6-Diaminohexanoate <=> (3S,5S)-3,5-Diaminohexanoate (R03275, EC 5.4.3.3). Catalysed by beta-lysine 5,6-aminomutase alpha subunit: kamD (KQ51_00865); beta-lysine 5,6-aminomutase beta subunit: kamE (KQ51_00866).
  (3S,5S)-3,5-Diaminohexanoate <=> (S)-5-Amino-3-oxohexanoic acid. (3S,5S)-3,5-Diaminohexanoate + H2O + NAD+ <=> (S)-5-Amino-3-oxohexanoic acid + Ammonia + NADH + H+ (R03349, EC 1.4.1.11). Catalysed by L-erythro-3,5-diaminohexanoate dehydrogenase: kdd (KQ51_00862).
  (S)-5-Amino-3-oxohexanoic acid => Acetoacetate + L-3-Aminobutyryl-CoA. (S)-5-Amino-3-oxohexanoic acid + Acetyl-CoA <=> L-3-Aminobutyryl-CoA + Acetoacetate (R10564, EC 2.3.1.247). Catalysed by 3-keto-5-aminohexanoate cleavage enzyme: kce (KQ51_00861).
  L-3-Aminobutyryl-CoA => Crotonoyl-CoA. L-3-Aminobutyryl-CoA <=> Crotonoyl-CoA + Ammonia (R03030, EC 4.3.1.14). Catalysed by 3-aminobutyryl-CoA ammonia-lyase: kal (KQ51_00860).
  Acetoacetate + Butanoyl-CoA => Acetoacetyl-CoA. Butanoyl-CoA + Acetoacetate <=> Butanoic acid + Acetoacetyl-CoA (R01365, EC 2.8.3.9). Catalysed by acetate CoA/acetoacetate CoA-transferase alpha subunit: ctfA (KQ51_00858); acetate CoA/acetoacetate CoA-transferase beta subunit: ctfB (KQ51_00859).
  D-Lysine <=> (2R,5S)-2,5-Diaminohexanoate (R02852, EC 5.4.3.3). Catalysed by beta-lysine 5,6-aminomutase alpha subunit: kamD; beta-lysine 5,6-aminomutase beta subunit: kamE.
  (2R,5S)-2,5-Diaminohexanoate <=> 2-Amino-5-oxohexanoate. (2R,5S)-2,5-Diaminohexanoate + H2O + NAD+ <=> 2-Amino-5-oxohexanoate + Ammonia + NADH + H+ (R04687, EC 1.4.1.12). Catalysed by 2,4-diaminopentanoate dehydrogenase: KQ51_00248.
  (2R,5S)-2,5-Diaminohexanoate <=> 2-Amino-5-oxohexanoate. (2R,5S)-2,5-Diaminohexanoate + H2O + NADP+ <=> 2-Amino-5-oxohexanoate + Ammonia + NADPH + H+ (R04688, EC 1.4.1.12). Catalysed by 2,4-diaminopentanoate dehydrogenase: KQ51_00248.
  4-Trimethylammoniobutanal => 4-Trimethylammoniobutanoate. 4-Trimethylammoniobutanal + NAD+ + H2O <=> 4-Trimethylammoniobutanoate + NADH + H+ (R03283, EC 1.2.1.3). Catalysed by aldehyde dehydrogenase (NAD+): alkH (KQ51_01559).
